Cyanoamino acid metabolism - Acidiferrobacter thiooxydans
KEGG pathway aty00460
Organism: Acidiferrobacter thiooxydans (Prokaryotes > Bacteria > other Gammaproteobacteria > Acidiferrobacter)
Projected from a reference pathway through KEGG orthologs, so not all of it need apply to this organism.
Only part of this genome's gene assignments is listed here.
Class: Metabolism > Metabolism of other amino acids

Reactions:
  Formamide => Ammonia. Formamide + H2O <=> Formate + Ammonia (R00524, EC 3.5.1.49). Catalysed by formamidase: A9R16_010370.
  Glycine <=> L-Serine. 5,10-Methylenetetrahydrofolate + Glycine + H2O <=> Tetrahydrofolate + L-Serine (R00945, EC 2.1.2.1). Catalysed by glycine hydroxymethyltransferase: A9R16_005165.
